Organism: Pedobacter chitinilyticus. Proteins placed by automatic annotation (unreviewed entries).

Member: ribonucleoside-diphosphate reductase (EC 1.17.4.1). Genes: DPV69_09850 (A0A3S3PCM5), DPV69_09855 (A0A3S3Q014)
  a 2'-deoxyribonucleoside 5'-diphosphate + [thioredoxin]-disulfide + H2O = a ribonucleoside 5'-diphosphate + [thioredoxin]-dithiol [RHEA:23252]

Pathway: DNA replication (genetic information processing) in Pedobacter chitinilyticus.
